MapMan bin: Vesicle trafficking > post-Golgi trafficking > target membrane fusion > membrane fusion complexes > Qa-type SNARE components > SYP3-group component
Species: Sequoiadendron giganteum
Database: MapMan bin assignment (PLAZA 5.0)
Identifier: 22.3.5.1.1.3
Parent bin: Vesicle trafficking > post-Golgi trafficking > target membrane fusion > membrane fusion complexes > Qa-type SNARE components

Genes assigned to this bin (5):
SEGI_03224, SEGI_04853, SEGI_13325, SEGI_15123, SEGI_22729
